L-kynurenine degradation in Smittium angustum

Class: Amino-acid degradation. Proteins placed by automatic annotation (unreviewed entries).

Sub-pathway: L-alanine and anthranilate from L-kynurenine
Step 1 of 1: kynureninase (EC 3.7.1.3). Genes: BNA5 (BB558_000857, A0A2U1JD25)
  L-kynurenine + H2O = anthranilate + L-alanine + H(+) [RHEA:16813]
  3-hydroxy-L-kynurenine + H2O = 3-hydroxyanthranilate + L-alanine + H(+) [RHEA:25143]
